Proline degradation in Candidatus Methylospira mobilis Shm1

Genome GCF_009498235.1 (Gammaproteobacteria); 1 of 2 orthologous groups present.

- AdhE, Succinate-semialdehyde dehydrogenase (COG1012; EC 1.2.1.16): F6R98_RS00100 (WP_153247185.1, 506 aa)
  (1) succinate semialdehyde + NADP(+) + H2O = succinate + NADPH + 2 H(+). (2) succinate semialdehyde + NAD(+) + H2O = succinate + NADH + 2 H(+)
Not found in this genome: PutA (COG0506)
